LOC699676
Organism: Macaca mulatta

Receptors in cell-cell communication lists:
ACVR2A: listed by ConnectomeDB2025; inferred from the human pair; PMID 11952836
ACVR2B: listed by ConnectomeDB2025; inferred from the human pair; PMID 11952836